Central Metabolism in Moritella dasanensis ArB 0140
Subsystem of EMBL GEMs Moritella dasanensis ArB 0140, a genome-scale metabolic model of Moritella dasanensis ArB 0140. It holds 3 reactions and 2 genes.
The model file names no subsystems; reactions are grouped by the subsystem or pathway that their identifiers have in BiGG, VMH, KEGG or MetaCyc, so a group may be only a fragment of its pathway.

1. Glycerol-3-phosphate dehydrogenase (FAD) (G3PD), EC 1.1.99.5
   FAD + Glycerol 3-phosphate → Dihydroxyacetone phosphate + FADH2  (cytosol)
   Genes: WP_017219720.1

2. Isobutyryl-CoA mutase (IBTMr), EC 5.4.99.13
   Butanoyl-CoA ⇌ Isobutyryl-CoA  (cytosol)

3. 3-oxoacid CoA-transferase (Succinyl-CoA: acetoacetate) (OCOAT1), EC 2.8.3.5
   Acetoacetate + Succinyl-CoA → Acetoacetyl-CoA + Succinate  (cytosol)
   Genes: WP_017221430.1

Genes: WP_017219720.1, WP_017221430.1